DNA strand Elongation

Organism: Glycine soja
Source: Plant Reactome R-GSO-9675823; GO: DNA strand elongation involved in DNA replication (GO:0006271)

Inferred computationally, by protein orthology, from the curated rice pathway; names of forms and residue numbers follow that pathway's proteins.

Parent pathway: Synthesis of DNA
Child pathways:
- Lagging strand synthesis
- Leading strand synthesis

Participating genes (sub-pathways included) (28): LOC114379806, LOC114380276, LOC114381375, LOC114386205, LOC114389896, LOC114392884, LOC114394040, LOC114394980, LOC114396058, LOC114400351, LOC114406777, LOC114407215, LOC114410073, LOC114410393, LOC114410412, LOC114412067, LOC114412348, LOC114412621, LOC114412845, LOC114415419, LOC114415439, LOC114415799, LOC114417339, LOC114421791, LOC114423055, LOC114423574, LOC114423864, LOC114423874